MapMan bin: Carbohydrate metabolism > oxidative pentose phosphate pathway > non-oxidative phase
Species: Lactuca sativa
Database: MapMan bin assignment (PLAZA 5.0)
Identifier: 3.9.2
Parent bin: Carbohydrate metabolism > oxidative pentose phosphate pathway
Child terms with annotated genes: Carbohydrate metabolism > oxidative pentose phosphate pathway > non-oxidative phase > ribose 5-phosphate isomerase (3); Carbohydrate metabolism > oxidative pentose phosphate pathway > non-oxidative phase > ribulose-phosphate 3-epimerase (1); Carbohydrate metabolism > oxidative pentose phosphate pathway > non-oxidative phase > transketolase (2); Carbohydrate metabolism > oxidative pentose phosphate pathway > non-oxidative phase > transaldolase (1)

Carbohydrate metabolism > oxidative pentose phosphate pathway > non-oxidative phase > ribose 5-phosphate isomerase (3):
Lsat_1_v5_gn_3_54301, Lsat_1_v5_gn_8_34821, Lsat_1_v5_gn_8_43001

Carbohydrate metabolism > oxidative pentose phosphate pathway > non-oxidative phase > ribulose-phosphate 3-epimerase (1):
Lsat_1_v5_gn_7_5841

Carbohydrate metabolism > oxidative pentose phosphate pathway > non-oxidative phase > transketolase (2):
Lsat_1_v5_gn_3_132321, Lsat_1_v5_gn_7_9600

Carbohydrate metabolism > oxidative pentose phosphate pathway > non-oxidative phase > transaldolase (1):
Lsat_1_v5_gn_3_32661
